# Arginine and proline metabolism - Lysinibacillus sphaericus
KEGG pathway lsp00330
Organism: Lysinibacillus sphaericus (Prokaryotes > Bacteria > Bacilli > Lysinibacillus)
The steps and any description are KEGG's general ones. This genome's genes are matched to them by orthology.
Class: Metabolism > Amino acid metabolism

## Proline metabolism (module M00972, complete in this genome)
1. L-Ornithine <=> L-Glutamate 5-semialdehyde. L-Ornithine + 2-Oxoglutarate <=> L-Glutamate 5-semialdehyde + L-Glutamate (R00667, EC 2.6.1.13). Catalysed by ornithine--oxo-acid transaminase: Bsph_0623.
2. L-Glutamate 5-semialdehyde <=> (S)-1-Pyrroline-5-carboxylate. L-Glutamate 5-semialdehyde <=> (S)-1-Pyrroline-5-carboxylate + H2O (R03314). Non-enzymatic.
3. (S)-1-Pyrroline-5-carboxylate <=> L-Proline. L-Proline + NAD+ <=> (S)-1-Pyrroline-5-carboxylate + NADH + H+ (R01248, EC 1.5.1.2). Catalysed by pyrroline-5-carboxylate reductase: Bsph_3417. Alternatively: L-Proline + NADP+ <=> (S)-1-Pyrroline-5-carboxylate + NADPH + H+ (R01251, EC 1.5.1.2). Catalysed by pyrroline-5-carboxylate reductase: Bsph_3417.
4. L-Proline => (S)-1-Pyrroline-5-carboxylate. L-Proline + Quinone <=> (S)-1-Pyrroline-5-carboxylate + Hydroquinone (R01253, EC 1.5.5.2). Catalysed by proline dehydrogenase: Bsph_0181, Bsph_1130, Bsph_4737.

## Proline biosynthesis, glutamate => proline (module M00015, complete in this genome)
1. L-Glutamate => L-Glutamyl 5-phosphate. ATP + L-Glutamate <=> ADP + L-Glutamyl 5-phosphate (R00239, EC 2.7.2.11). Catalysed by glutamate 5-kinase: Bsph_2230.
2. L-Glutamyl 5-phosphate => L-Glutamate 5-semialdehyde. L-Glutamate 5-semialdehyde + Orthophosphate + NADP+ <=> L-Glutamyl 5-phosphate + NADPH + H+ (R03313, EC 1.2.1.41). Catalysed by glutamate-5-semialdehyde dehydrogenase: Bsph_2229.
3. L-Glutamate 5-semialdehyde <=> (S)-1-Pyrroline-5-carboxylate. L-Glutamate 5-semialdehyde <=> (S)-1-Pyrroline-5-carboxylate + H2O (R03314). Non-enzymatic.
4. (S)-1-Pyrroline-5-carboxylate <=> L-Proline. Reaction R01251 (Bsph_3417), as in step 3 of module M00972.

## Polyamine biosynthesis, arginine => agmatine => putrescine => spermidine (module M00133, partly present)
1. L-Arginine => Agmatine. L-Arginine <=> Agmatine + CO2 (R00566, EC 4.1.1.19). Catalysed by arginine decarboxylase: Bsph_1376.
2. Agmatine => Putrescine. Agmatine + H2O <=> Putrescine + Urea (R01157, EC 3.5.3.11). Catalysed by agmatinase: Bsph_0957.
3. New starting compound: S-Adenosyl-L-methionine => S-Adenosylmethioninamine. Reaction R00178. No gene is listed for this step.
4. S-Adenosylmethioninamine + Putrescine => Spermidine. Reaction R01920. No gene is listed for this step.

## Further reactions
- N4-Acetylaminobutanal => 4-Acetamidobutanoate. N4-Acetylaminobutanal + NAD+ + H2O <=> 4-Acetamidobutanoate + NADH + H+ (R05050, EC 1.2.1.3). Catalysed by aldehyde dehydrogenase (NAD+): Bsph_0114, Bsph_1280, Bsph_1812, Bsph_2215.
- L-Glutamate 5-semialdehyde => L-Glutamate. L-Glutamate 5-semialdehyde + NADP+ + H2O <=> L-Glutamate + NADPH + H+ (R13148, EC 1.2.1.88). Catalysed by 1-pyrroline-5-carboxylate dehydrogenase: Bsph_0622.
- L-Arginine => L-Ornithine. L-Arginine + H2O <=> L-Ornithine + Urea (R00551, EC 3.5.3.1). Catalysed by arginase: Bsph_1853, Bsph_4571.
- N(omega)-Hydroxyarginine => Nitric oxide. 2 N(omega)-Hydroxyarginine + Reduced flavodoxin + 2 Oxygen <=> 2 L-Citrulline + 2 Nitric oxide + Oxidized flavodoxin + 2 H2O (R11713, EC 1.14.14.47). Catalysed by nitric-oxide synthase, bacterial: Bsph_0728.
- L-Arginine => N(omega)-Hydroxyarginine. 2 L-Arginine + 2 Reduced flavodoxin + 2 Oxygen <=> 2 N(omega)-Hydroxyarginine + 2 Oxidized flavodoxin + 2 H2O (R11712, EC 1.14.14.47). Catalysed by nitric-oxide synthase, bacterial: Bsph_0728.
- 4-Aminobutyraldehyde => 4-Aminobutanoate. 4-Aminobutyraldehyde + NADP+ + H2O <=> 4-Aminobutanoate + NADPH + H+ (R01986, EC 1.2.1.3). Catalysed by aldehyde dehydrogenase (NAD+): Bsph_0114, Bsph_1280, Bsph_1812, Bsph_2215.
- 4-Aminobutyraldehyde => 4-Aminobutanoate. 4-Aminobutyraldehyde + NAD+ + H2O <=> 4-Aminobutanoate + NADH + H+ (R02549, EC 1.2.1.3). Catalysed by aldehyde dehydrogenase (NAD+): Bsph_0114, Bsph_1280, Bsph_1812, Bsph_2215.
- Putrescine => N-Acetylputrescine. Acetyl-CoA + Putrescine <=> CoA + N-Acetylputrescine (R01154, EC 2.3.1.57). Catalysed by diamine N-acetyltransferase: Bsph_0659, Bsph_3263, bltD (Bsph_4501), Bsph_4503.
- Agmatine => N1-[(S)-3-amino-3-carboxypropyl]agmatine. N1-[(S)-3-amino-3-carboxypropyl]agmatine + NADP+ + H2O <=> Agmatine + L-Aspartate 4-semialdehyde + NADPH + H+ (R13291, EC 1.5.1.55). Catalysed by carboxyaminopropylagmatine dehydrogenase: Bsph_3480.
- N1-[(S)-3-amino-3-carboxypropyl]agmatine => N1-(3-Aminopropyl)agmatine. N1-[(S)-3-amino-3-carboxypropyl]agmatine <=> N1-(3-Aminopropyl)agmatine + CO2 (R13284, EC 4.1.1.127). Catalysed by carboxyaminopropylagmatine decarboxylase: Bsph_3481.
- N-Methylhydantoin <=> N-Carbamoylsarcosine. ATP + N-Methylhydantoin + 2 H2O <=> ADP + Orthophosphate + N-Carbamoylsarcosine (R03187, EC 3.5.2.14). Catalysed by N-methylhydantoinase A: Bsph_2204; N-methylhydantoinase B: Bsph_2205.
- L-Glutamate 5-semialdehyde => L-Glutamate. L-Glutamate 5-semialdehyde + NAD+ + H2O <=> L-Glutamate + NADH + H+ (R00245, EC 1.2.1.88). Catalysed by 1-pyrroline-5-carboxylate dehydrogenase: Bsph_0622.
- (S)-1-Pyrroline-5-carboxylate => L-Glutamate. (S)-1-Pyrroline-5-carboxylate + NAD+ + 2 H2O <=> L-Glutamate + NADH + H+ (R00707, EC 1.2.1.88). Catalysed by 1-pyrroline-5-carboxylate dehydrogenase: Bsph_0622.
- L-1-Pyrroline-3-hydroxy-5-carboxylate => Hydroxyproline. Hydroxyproline + NAD+ <=> L-1-Pyrroline-3-hydroxy-5-carboxylate + NADH + H+ (R03291, EC 1.5.1.2). Catalysed by pyrroline-5-carboxylate reductase: Bsph_3417.
- L-1-Pyrroline-3-hydroxy-5-carboxylate => Hydroxyproline. Hydroxyproline + NADP+ <=> L-1-Pyrroline-3-hydroxy-5-carboxylate + NADPH + H+ (R03293, EC 1.5.1.2). Catalysed by pyrroline-5-carboxylate reductase: Bsph_3417.
- L-4-Hydroxyglutamate semialdehyde => L-erythro-4-Hydroxyglutamate. L-erythro-4-Hydroxyglutamate + NADH + H+ <=> L-4-Hydroxyglutamate semialdehyde + NAD+ + H2O (R05051, EC 1.2.1.88). Catalysed by 1-pyrroline-5-carboxylate dehydrogenase: Bsph_0622.
- L-erythro-4-Hydroxyglutamate => (4R)-4-Hydroxy-2-oxoglutarate. L-erythro-4-Hydroxyglutamate + 2-Oxoglutarate <=> (4R)-4-Hydroxy-2-oxoglutarate + L-Glutamate (R05052, EC 2.6.1.1). Catalysed by aspartate aminotransferase: Bsph_2073.
- L-erythro-4-Hydroxyglutamate => (4R)-4-Hydroxy-2-oxoglutarate. D-Aspartate + (4R)-4-Hydroxy-2-oxoglutarate <=> Oxaloacetate + L-erythro-4-Hydroxyglutamate (R05053, EC 2.6.1.21). Catalysed by D-alanine transaminase: Bsph_4219.
- L-1-Pyrroline-3-hydroxy-5-carboxylate => L-erythro-4-Hydroxyglutamate. L-1-Pyrroline-3-hydroxy-5-carboxylate + NAD+ + 2 H2O <=> L-erythro-4-Hydroxyglutamate + NADH + H+ (R04444, EC 1.2.1.88). Catalysed by 1-pyrroline-5-carboxylate dehydrogenase: Bsph_0622.
- L-1-Pyrroline-3-hydroxy-5-carboxylate => L-erythro-4-Hydroxyglutamate. L-1-Pyrroline-3-hydroxy-5-carboxylate + NADP+ + 2 H2O <=> L-erythro-4-Hydroxyglutamate + NADPH + H+ (R04445, EC 1.2.1.88). Catalysed by 1-pyrroline-5-carboxylate dehydrogenase: Bsph_0622.
- L-Proline <=> D-Proline (R01255, EC 5.1.1.4). Catalysed by proline racemase: Bsph_0111, Bsph_0112.
- Peptide => L-Proline. Peptide + H2O <=> L-Proline + Peptide (R00135, EC 3.4.11.5). Catalysed by proline iminopeptidase: yclE (Bsph_3226).

## Modules complete in this genome
- Proline biosynthesis, glutamate => proline (M00015)
- Proline degradation, proline => glutamate (M00970)
- Proline metabolism (M00972)
